Organism: Pseudomonas aeruginosa PAO1. Proteins placed by automatic annotation (unreviewed entries).

Sub-pathway: L-glutamate from L-proline
Step 2 of 2: L-glutamate gamma-semialdehyde dehydrogenase (EC 1.2.1.88); proline dehydrogenase (EC 1.5.5.2). Genes: putA (PA0782, Q9I5F6)
  L-glutamate 5-semialdehyde + NAD(+) + H2O = L-glutamate + NADH + 2 H(+) [RHEA:30235]
  L-proline + a quinone = (S)-1-pyrroline-5-carboxylate + a quinol + H(+) [RHEA:23784]

Pathway: L-proline degradation into L-glutamate (amino-acid degradation) in Pseudomonas aeruginosa PAO1.
